A KEGG organism pathway
Organism: Sediminibacillus dalangtanensis (Prokaryotes > Bacteria > Bacilli > Sediminibacillus)
Projected from a reference pathway through KEGG orthologs, so not all of it need apply to this organism.

[Reactions]
  Chloroacetaldehyde => Chloroacetic acid. Chloroacetaldehyde + NAD+ + H2O <=> Chloroacetic acid + NADH + H+ (R05286, EC 1.2.1.3). Catalysed by aldehyde dehydrogenase (NAD+): ERJ70_18935.
  trans-3-Chloro-2-propene-1-ol => trans-3-Chloroallyl aldehyde. trans-3-Chloro-2-propene-1-ol + NAD+ <=> trans-3-Chloroallyl aldehyde + NADH + H+ (R05233, EC 1.1.1.1). Catalysed by S-(hydroxymethyl)glutathione dehydrogenase / alcohol dehydrogenase: ERJ70_00895, ERJ70_06605, ERJ70_15630.
  trans-3-Chloroallyl aldehyde => trans-3-Chloroacrylic acid. trans-3-Chloroallyl aldehyde + H2O <=> trans-3-Chloroacrylic acid + 2 H+ (R05237, EC 1.2.1.3). Catalysed by aldehyde dehydrogenase (NAD+): ERJ70_18935.
  cis-3-Chloro-2-propene-1-ol => cis-3-Chloroallyl aldehyde. cis-3-Chloro-2-propene-1-ol + NAD+ <=> cis-3-Chloroallyl aldehyde + NADH + H+ (R05234, EC 1.1.1.1). Catalysed by S-(hydroxymethyl)glutathione dehydrogenase / alcohol dehydrogenase: ERJ70_00895, ERJ70_06605, ERJ70_15630.
  cis-3-Chloroallyl aldehyde => cis-3-Chloroacrylic acid. cis-3-Chloroallyl aldehyde + H2O <=> cis-3-Chloroacrylic acid + 2 H+ (R05238, EC 1.2.1.3). Catalysed by aldehyde dehydrogenase (NAD+): ERJ70_18935.

This pathway is Chloroalkane and chloroalkene degradation - Sediminibacillus dalangtanensis.
KEGG pathway sedd00625
Class: Metabolism > Xenobiotics biodegradation and metabolism
